MapMan bin: Amino acid metabolism > glutamate group amino acid biosynthesis > histidine biosynthesis > histidinol-phosphate phosphatase
Species: Solanum tuberosum
Database: MapMan bin assignment (Mercator4 v7, UniTato)
Identifier: 4.1.2.8
Parent bin: Amino acid metabolism > glutamate group amino acid biosynthesis > histidine biosynthesis

Genes assigned to this bin (2):
- Soltu.DM.01G037030
- Soltu.DM.01G049770
